N(7)-methylguanine-tRNA biosynthesis in Tilletia indica

Class: tRNA modification. Proteins placed by automatic annotation (unreviewed entries).

Member: tRNA (guanine(46)-N(7))-methyltransferase (EC 2.1.1.33). Genes: TRM8 (A4X13_0g3509, A0A177TMG9)
  guanosine(46) in tRNA + S-adenosyl-L-methionine = N(7)-methylguanosine(46) in tRNA + S-adenosyl-L-homocysteine [RHEA:42708]
